Organism: Chakrabartyella piscis BP5G, genome GCF_030067835.1 (Clostridia); 4 of 9 orthologous groups of one pathway present.

- PncB, Nicotinate phosphoribosyltransferase (COG1488; EC 6.3.4.21): MJY40_RS10365 (WP_317854171.1, 489 aa)
  5-phospho-alpha-D-ribose 1-diphosphate + nicotinate + ATP + H2O = nicotinate beta-D-ribonucleotide + ADP + phosphate + diphosphate
- NadD, Nicotinate mononucleotide adenylyltransferase (COG1057; EC 2.7.7.18): MJY40_RS07915 (WP_317853704.1, 1613 aa), MJY40_RS09605 (WP_317854025.1, 416 aa)
  nicotinate beta-D-ribonucleotide + ATP + H(+) = deamido-NAD(+) + diphosphate
- NadE, NAD+ synthase (COG0171; EC 6.3.1.5): MJY40_RS10165 (WP_317854135.1, 646 aa)
  deamido-NAD(+) + NH4(+) + ATP = AMP + diphosphate + NAD(+) + H(+)
- PncC, Nicotinamide mononucleotide deamidase (COG1546; EC 3.5.1.42): MJY40_RS02640 (WP_317855531.1, 414 aa)
  beta-nicotinamide D-ribonucleotide + H2O = nicotinate beta-D-ribonucleotide + NH4(+)
Not found in this genome: NadB (COG0029), NadA (COG0379), NadC (COG0157), NadR (COG1056), NadR3 (COG3172)

Pathway or system: NAD biosynthesis.
